Enzyme classification > EC_5 isomerases > EC_5.1 racemase or epimerase
Phyllostachys edulis, MapMan bin assignment (PLAZA 5.0)

Identifier: 50.5.1
Parent bin: Enzyme classification > EC_5 isomerases

Genes assigned to this bin (1):
- PH02Gene13046
